Organism: Hordeum vulgare
Source: MapMan bin assignment (PLAZA 5.0)

Genes assigned to this bin (2):
- Horvu_MOREX_3H01G328400
- Horvu_MOREX_4H01G265100

MapMan bin: Coenzyme metabolism > tetrapyrrol biosynthesis > protoporphyrin IX formation > uroporphyrinogen III decarboxylase
Identifier: 7.12.4.1
Parent bin: Coenzyme metabolism > tetrapyrrol biosynthesis > protoporphyrin IX formation
